Menaquinone biosynthesis in Paracoccus limosus

Class: Quinol/quinone metabolism. Proteins placed by automatic annotation (unreviewed entries).

Sub-pathway: menaquinol from 1,4-dihydroxy-2-naphthoate
Step 2 of 2: demethylmenaquinone methyltransferase (EC 2.1.1.163); 2-methoxy-6-polyprenyl-1,4-benzoquinol methylase (EC 2.1.1.201). Genes: ubiE (GL279_04440, A0A844H3L8)
  a 2-demethylmenaquinol + S-adenosyl-L-methionine = a menaquinol + S-adenosyl-L-homocysteine + H(+) [RHEA:42640]
  a 2-methoxy-6-(all-trans-polyprenyl)benzene-1,4-diol + S-adenosyl-L-methionine = a 5-methoxy-2-methyl-3-(all-trans-polyprenyl)benzene-1,4-diol + S-adenosyl-L-homocysteine + H(+) [RHEA:28286]

Not placed at a step:
Other members. Genes: menC (GL279_05325, A0A844H6R8)
